Clusters of the STRING functional association network
Organism: Yarrowia lipolytica CLIB122

Citrate cycle (TCA cycle), and 3-methyl-2-oxobutanoate dehydrogenase (2-methylpropanoyl-transferring) activity: YALI0_F20702g, YALI0_F05962g, YALI0_F05038g, YALI0_F04095g, YALI0_E34793g, YALI0_E33517g, YALI0_E29667g, YALI0_E27005g, YALI0_E24013g, YALI0_E18634g, YALI0_E16929g, YALI0_E14190g, YALI0_E05137g, PRPC_YARLI, YALI0_E01232g, YALI0_E00638g, YALI0_D24431g, YALI0_D23815g, YALI0_D23683g, YALI0_D23397g, YALI0_D20768g, YALI0_D16753g, YALI0_D11374g, YALI0_D09361g, YALI0_D08690g, YALI0_D06325g, YALI0_D06303g, YALI0_D04741g, YALI0_C24101g, YALI0_C18645g, YALI0_C16995g, YALI0_C06776g, YALI0_C00473g, YALI0_B09845g, YALI0_B07359g, YALI0_B02178g, YALI0_B01980g, YALI0_A14784g
Citrate cycle (TCA cycle), and 3-methyl-2-oxobutanoate dehydrogenase (2-methylpropanoyl-transferring) activity: YALI0_F20702g, YALI0_F05962g, YALI0_F05038g, YALI0_F04095g, YALI0_E34793g, YALI0_E33517g, YALI0_E29667g, YALI0_E27005g, YALI0_E24013g, YALI0_E18634g, YALI0_E16929g, YALI0_E14190g, YALI0_E05137g, PRPC_YARLI, YALI0_E00638g, YALI0_D24431g, YALI0_D23815g, YALI0_D23683g, YALI0_D23397g, YALI0_D20768g, YALI0_D16753g, YALI0_D11374g, YALI0_D09361g, YALI0_D08690g, YALI0_D06303g, YALI0_D04741g, YALI0_C24101g, YALI0_C16995g, YALI0_C06776g, YALI0_B09845g, YALI0_B07359g, YALI0_B02178g, YALI0_A14784g
Citrate cycle (TCA cycle): YALI0_F20702g, YALI0_F05038g, YALI0_F04095g, YALI0_E33517g, YALI0_E29667g, YALI0_E27005g, YALI0_E24013g, YALI0_E16929g, YALI0_E05137g, YALI0_D23815g, YALI0_D23683g, YALI0_D23397g, YALI0_D20768g, YALI0_D11374g, YALI0_D09361g, YALI0_D08690g, YALI0_D06303g, YALI0_D04741g, YALI0_C06776g, YALI0_B09845g, YALI0_A14784g
Tricarboxylic acid cycle: YALI0_F04095g, YALI0_E33517g, YALI0_E29667g, YALI0_E24013g, YALI0_E16929g, YALI0_E05137g, YALI0_D23397g, YALI0_D11374g, YALI0_D09361g, YALI0_D06303g, YALI0_D04741g, YALI0_C06776g, YALI0_A14784g
Fumarate reductase complex, and 3Fe-4S: YALI0_E29667g, YALI0_D23397g, YALI0_D11374g, YALI0_C06776g, YALI0_A14784g
Pyruvate dehydrogenase complex: YALI0_F20702g, YALI0_E27005g, YALI0_D23683g, YALI0_D20768g, YALI0_B09845g
Citrate cycle (TCA cycle), and Aspartate/other aminotransferase: YALI0_F05962g, YALI0_E34793g, YALI0_E18634g, YALI0_E14190g, PRPC_YARLI, YALI0_E00638g, YALI0_D24431g, YALI0_D16753g, YALI0_C24101g, YALI0_C16995g, YALI0_B07359g, YALI0_B02178g
Citrate metabolic process, and Malate dehydrogenase, type 1: YALI0_E34793g, YALI0_E14190g, PRPC_YARLI, YALI0_D24431g, YALI0_D16753g, YALI0_B02178g
Lysine biosynthetic process: LYS5, LYS1, YALI0_E14949g, LYS4, YALI0_D22891g, YALI0_D10593g
Pentose phosphate pathway, and Glycolysis: YALI0_B22308g, PGK1, PYK1, PFK1, YALI0_F27885g, YALI0_F26125g, YALI0_F25047g, ENO, YALI0_F15587g, YALI0_F07821g, YALI0_F07711g, TPI1, YALI0_F01628g, YALI0_F01584g, YALI0_E32351g, YALI0_E26719g, YALI0_E26004g, YALI0_E22649g, YALI0_E20207g, YALI0_E17633g, YALI0_E15488g, YALI0_E11671g, YALI0_E06479g, YALI0_E02244g, YALI0_E02090g, YALI0_D21010g, YALI0_D16445g, YALI0_D13486g, YALI0_D09229g, YALI0_D07084g, YALI0_D02277g, YALI0_C19085g, YALI0_C11880g, GPD, YALI0_B15598g, RBK1, YALI0_B13552g, RKI1, YALI0_B02728g, YALI0_B00836g, YALI0_A15972g
Glycolysis, and Pentose phosphate pathway: YALI0_B22308g, PGK1, PYK1, PFK1, YALI0_F27885g, ENO, YALI0_F15587g, YALI0_F07821g, YALI0_F07711g, TPI1, YALI0_F01584g, YALI0_E26719g, YALI0_E26004g, YALI0_E22649g, YALI0_E20207g, YALI0_E17633g, YALI0_E15488g, YALI0_E11671g, YALI0_E02244g, YALI0_E02090g, YALI0_D21010g, YALI0_D16445g, YALI0_D13486g, YALI0_D09229g, YALI0_D07084g, YALI0_D02277g, YALI0_C19085g, GPD, YALI0_B15598g, YALI0_B02728g, YALI0_A15972g
Glycolysis, and Alpha-D-phosphohexomutase, alpha/beta/alpha domain II: YALI0_B22308g, PGK1, PYK1, PFK1, ENO, YALI0_F15587g, YALI0_F07711g, TPI1, YALI0_F01584g, YALI0_E26719g, YALI0_E26004g, YALI0_E20207g, YALI0_E15488g, YALI0_E02244g, YALI0_E02090g, YALI0_D16445g, YALI0_D13486g, YALI0_D07084g, YALI0_D02277g, GPD, YALI0_B02728g, YALI0_A15972g
Glycolysis, and Insulin effects increased synthesis of Xylulose-5-Phosphate: PGK1, PYK1, PFK1, ENO, YALI0_F15587g, TPI1, YALI0_F01584g, YALI0_E26004g, YALI0_D16445g, YALI0_D13486g, YALI0_D02277g, GPD, YALI0_B02728g, YALI0_A15972g
Glycolysis: PGK1, PYK1, ENO, TPI1, YALI0_E26004g, GPD, YALI0_B02728g
Mixed, incl. Choline catabolism, and Protein Ecm13-like: YALI0_F14399g, YALI0_F10747g, YALI0_C22990g, YALI0_B18964g, YALI0_B07403g
Alpha-D-phosphohexomutase, alpha/beta/alpha domain II, and Aldose 1-epimerase: YALI0_F07711g, YALI0_E20207g, YALI0_E02244g, YALI0_E02090g, YALI0_D07084g
6-Phosphogluconolactonase, and D-gluconate metabolic process: YALI0_F07821g, YALI0_E22649g, YALI0_E11671g, YALI0_C19085g, YALI0_B15598g
Mixed, incl. D-ribose metabolic process, and Transketolase family: YALI0_F25047g, YALI0_F01628g, YALI0_E06479g, YALI0_C11880g, RBK1, RKI1
One-carbon metabolic process, and Glycine, serine and threonine metabolism: YALI0_E01056g, ICL1, ACEB_YARLI, YALI0_F31427g, YALI0_F30745g, YALI0_F30591g, YALI0_F10197g, YALI0_F09966g, YALI0_F06820g, YALI0_F06468g, YALI0_F02849g, YALI0_E24497g, YALI0_E20735g, YALI0_E19657g, YALI0_E16643g, YALI0_E16346g, YALI0_E15708g, YALI0_E00242g, YALI0_D25256g, YALI0_D22484g, YALI0_D19140g, YALI0_D12661g, YALI0_D01309g, YALI0_C12771g, YALI0_C10901g, HEM1, YALI0_B21670g, YALI0_B20438g, YALI0_B12078g, YALI0_A21417g, YALI0_A10310g, YALI0_A10032g, YALI0_A09856g, YALI0_A02717g, YALI0_A02541g
One-carbon metabolic process, and Serine biosynthesis: YALI0_E01056g, YALI0_F31427g, YALI0_F30745g, YALI0_F09966g, YALI0_F06820g, YALI0_F06468g, YALI0_F02849g, YALI0_E24497g, YALI0_E20735g, YALI0_E16643g, YALI0_E16346g, YALI0_E00242g, YALI0_D22484g, YALI0_D01309g, YALI0_C12771g, YALI0_C10901g, HEM1, YALI0_B20438g, YALI0_B12078g, YALI0_A21417g, YALI0_A10310g, YALI0_A10032g, YALI0_A09856g, YALI0_A02541g
Glycine metabolic process, and Serine biosynthesis: YALI0_F31427g, YALI0_F09966g, YALI0_F06468g, YALI0_F02849g, YALI0_E20735g, YALI0_E16643g, YALI0_E16346g, YALI0_E00242g, YALI0_D22484g, HEM1, YALI0_B20438g, YALI0_A21417g, YALI0_A09856g
Glycine metabolic process: YALI0_F02849g, YALI0_E16643g, YALI0_E16346g, YALI0_E00242g, YALI0_D22484g, YALI0_B20438g, YALI0_A21417g, YALI0_A09856g
Pteridine-containing compound metabolic process: YALI0_E01056g, YALI0_F30745g, YALI0_F06820g, YALI0_E24497g, YALI0_D01309g, YALI0_C12771g, YALI0_C10901g, YALI0_B12078g, YALI0_A10310g, YALI0_A10032g, YALI0_A02541g
Pteridine-containing compound biosynthetic process: YALI0_E24497g, YALI0_C12771g, YALI0_C10901g, YALI0_A10310g, YALI0_A10032g, YALI0_A02541g
Tetrahydrofolate dehydrogenase/cyclohydrolase, and Formyl transferase: YALI0_E01056g, YALI0_F30745g, YALI0_F06820g, YALI0_D01309g, YALI0_B12078g
Glyoxylate metabolic process, and D-amino-acid oxidase: ICL1, ACEB_YARLI, YALI0_F30591g, YALI0_F10197g, YALI0_E19657g, YALI0_E15708g, YALI0_D25256g, YALI0_D19140g, YALI0_D12661g, YALI0_B21670g, YALI0_A02717g
Mixed, incl. Aggrephagy, and Beta-propeller repeat: YALI0_F30217g, YALI0_E17853g, YALI0_E08228g, YALI0_B18458g, YALI0_B12716g, YALI0_A20966g, YALI0_A14839g
Glyoxylate cycle, and Isocitrate lyase: ICL1, ACEB_YARLI, YALI0_E15708g, YALI0_D19140g, YALI0_D12661g
Cellular amino acid biosynthetic process, and L-serine catabolic process: YALI0_B07667g, LEU2, YALI0_F29337g, YALI0_F24893g, YALI0_F23221g, YALI0_F19910g, YALI0_F17644g, YALI0_F13453g, ARO1, HIS6, YALI0_F01232g, YALI0_E33957g, ACH1, YALI0_E29051g, YALI0_E20977g, YALI0_E19448g, YALI0_E17479g, YALI0_E14751g, YALI0_E10307g, YALI0_E07315g, YALI0_E05049g, YALI0_E01254g, YALI0_D27170g, YALI0_D23925g, YALI0_D17930g, YALI0_D13596g, YALI0_D11704g, YALI0_D11110g, YALI0_D04378g, YALI0_D02497g, YALI0_D01265g, YALI0_D01089g, YALI0_D00825g, YALI0_C23408g, YALI0_C09636g, YALI0_C07128g, YALI0_C06952g, YALI0_C05258g, YALI0_C00253g, YALI0_B22440g, HPPD_YARLI, YALI0_B21208g, YALI0_B20020g, YALI0_B17336g, YALI0_B16214g, YALI0_B07447g, YALI0_B04312g, YALI0_B01364g, YALI0_A15950g, HIS1
Cellular amino acid biosynthetic process, and L-serine catabolic process: YALI0_B07667g, LEU2, YALI0_F29337g, YALI0_F24893g, YALI0_F23221g, YALI0_F19910g, YALI0_F17644g, YALI0_F13453g, HIS6, YALI0_F01232g, YALI0_E33957g, YALI0_E29051g, YALI0_E20977g, YALI0_E19448g, YALI0_E17479g, YALI0_E14751g, YALI0_E10307g, YALI0_E07315g, YALI0_E05049g, YALI0_E01254g, YALI0_D27170g, YALI0_D23925g, YALI0_D13596g, YALI0_D11704g, YALI0_D11110g, YALI0_D04378g, YALI0_D02497g, YALI0_D01265g, YALI0_D01089g, YALI0_D00825g, YALI0_C23408g, YALI0_C09636g, YALI0_C07128g, YALI0_C05258g, YALI0_C00253g, HPPD_YARLI, YALI0_B21208g, YALI0_B17336g, YALI0_B16214g, YALI0_B07447g, YALI0_B04312g, YALI0_B01364g, YALI0_A15950g, HIS1
Valine, leucine and isoleucine biosynthesis, and Aromatic amino acid family biosynthetic process: YALI0_B07667g, LEU2, YALI0_F29337g, YALI0_F24893g, YALI0_F23221g, YALI0_F19910g, YALI0_F17644g, YALI0_F13453g, YALI0_E20977g, YALI0_E19448g, YALI0_E17479g, YALI0_E14751g, YALI0_E10307g, YALI0_E07315g, YALI0_D27170g, YALI0_D23925g, YALI0_D13596g, YALI0_D11704g, YALI0_D11110g, YALI0_D02497g, YALI0_D01265g, YALI0_D01089g, YALI0_D00825g, YALI0_C23408g, YALI0_C09636g, YALI0_C05258g, YALI0_C00253g, HPPD_YARLI, YALI0_B21208g, YALI0_B17336g, YALI0_B16214g, YALI0_B07447g, YALI0_B01364g
Valine, leucine and isoleucine biosynthesis, and Threonine biosynthetic process: LEU2, YALI0_F23221g, YALI0_F19910g, YALI0_F13453g, YALI0_E10307g, YALI0_E07315g, YALI0_D13596g, YALI0_D11704g, YALI0_D02497g, YALI0_D01265g, YALI0_D01089g, YALI0_C23408g, YALI0_C09636g, YALI0_C00253g, YALI0_B16214g, YALI0_B07447g, YALI0_B01364g
Threonine biosynthetic process, and Valine, leucine and isoleucine biosynthesis: YALI0_F23221g, YALI0_F19910g, YALI0_F13453g, YALI0_E10307g, YALI0_E07315g, YALI0_D13596g, YALI0_D11704g, YALI0_D01265g, YALI0_D01089g, YALI0_C23408g, YALI0_B07447g, YALI0_B01364g
Threonine biosynthetic process: YALI0_F23221g, YALI0_F13453g, YALI0_E10307g, YALI0_D13596g, YALI0_D11704g, YALI0_D01089g
Leucine biosynthetic process, and L-valine transaminase activity: YALI0_F19910g, YALI0_D01265g, YALI0_C23408g, YALI0_B07447g, YALI0_B01364g
C5-Branched dibasic acid metabolism, and L-threonine ammonia-lyase activity: LEU2, YALI0_D02497g, YALI0_C09636g, YALI0_C00253g, YALI0_B16214g
Aromatic amino acid family biosynthetic process, and Tyrosine catabolic process: YALI0_B07667g, YALI0_F29337g, YALI0_F24893g, YALI0_F17644g, YALI0_E20977g, YALI0_E19448g, YALI0_E17479g, YALI0_E14751g, YALI0_D27170g, YALI0_D11110g, YALI0_C05258g, HPPD_YARLI, YALI0_B17336g
Aromatic amino acid family biosynthetic process, prephenate pathway, and Tyrosine catabolic process: YALI0_F29337g, YALI0_F17644g, YALI0_E20977g, YALI0_E17479g, YALI0_C05258g, HPPD_YARLI, YALI0_B17336g
Tryptophan biosynthetic process: YALI0_B07667g, YALI0_F24893g, YALI0_E19448g, YALI0_E14751g, YALI0_D27170g, YALI0_D11110g
Histidine metabolic process, and Inositol biosynthetic process: HIS6, YALI0_F01232g, YALI0_E33957g, YALI0_E29051g, YALI0_E05049g, YALI0_E01254g, YALI0_D04378g, YALI0_C07128g, YALI0_B04312g, YALI0_A15950g, HIS1
